UDP-alpha-D-glucuronate biosynthesis in Saccharopolyspora rectivirgula

Class: Nucleotide-sugar biosynthesis. Proteins placed by automatic annotation (unreviewed entries).

Sub-pathway: UDP-alpha-D-glucuronate from UDP-alpha-D-glucose
Step 1 of 1: UDP-glucose 6-dehydrogenase (EC 1.1.1.22). Genes: GU90_02955 (A0A073B299)
  UDP-alpha-D-glucose + 2 NAD(+) + H2O = UDP-alpha-D-glucuronate + 2 NADH + 3 H(+) [RHEA:23596]
